Organism: Lupinus albus
Source: MapMan bin assignment (PLAZA 5.0)

Subgroup 1 (2):
Lalb_Chr11g0072911, Lalb_Chr23g0275821

Subgroup 2 (3):
Lalb_Chr07g0182971 Lalb_Chr12g0201891 Lalb_Chr13g0297581

Subgroup 3 (6):
Lalb_Chr01g0006751, Lalb_Chr01g0006741, Lalb_Chr19g0134931, Lalb_Chr03g0029881, Lalb_Chr14g0367401, Lalb_Chr19g0133891

Subgroup 4 (7):
Lalb_Chr05g0229091, Lalb_Chr16g0377211, Lalb_Chr16g0389741, Lalb_Chr09g0334561, Lalb_Chr10g0097461, Lalb_Chr09g0321151, Lalb_Chr05g0225031

MapMan bin: Protein homeostasis > autophagy > phagophore expansion > ATG8-binding cargo receptor activities
Identifier: 19.3.3.1
Parent bin: Protein homeostasis > autophagy > phagophore expansion
Child terms with annotated genes: Protein homeostasis > autophagy > phagophore expansion > ATG8-binding cargo receptor activities > cargo receptor protein (ATI1/2) (2); Protein homeostasis > autophagy > phagophore expansion > ATG8-binding cargo receptor activities > cargo receptor protein (NBR1) (3); Protein homeostasis > autophagy > phagophore expansion > ATG8-binding cargo receptor activities > cargo receptor protein (ATI3) (6); Protein homeostasis > autophagy > phagophore expansion > ATG8-binding cargo receptor activities > cargo receptor protein (PUX7/8/9/13) (7)
